Triacylglycerol biosynthesis in Leersia perrieri

Class: Glycerolipid metabolism. Proteins placed by automatic annotation (unreviewed entries).

Member: diacylglycerol O-acyltransferase (EC 2.3.1.20); long-chain-alcohol O-fatty-acyltransferase (EC 2.3.1.75). Genes: LPERR01G22790 (A0A0D9V463), LPERR01G27910 (A0A0D9V680), LPERR05G20990 (A0A0D9WJJ3)
  an acyl-CoA + a 1,2-diacyl-sn-glycerol = a triacyl-sn-glycerol + CoA [RHEA:10868]
  a long chain fatty alcohol + a fatty acyl-CoA = a long-chain alcohol wax ester + CoA [RHEA:38443]
Other members. Genes: LPERR05G05290 (A0A0D9WDN8), LPERR06G15410 (A0A0D9WRA5)
